Organism: Oryza nivara
Source: OnivaraCyc enzyme list, placed on PMN pathways by enzyme name (computationally predicted pathway/genome database)

Reactions in order:
1. H+ + ent-kaurene + dioxygen + NADPH => H2O + NADP+ + ent-kaurenol (EC 1.14.13.78)
   enzyme: ent-kaur-16-ene oxidase, encoded by ONIVA06G22720, ONIVA06G22750, ONIVA06G22770, ONIVA06G22790, ONIVA06G22810
2. ent-kaurenol + NADPH + H+ + dioxygen => ent-kaurenal + NADP+ + 2 H2O (EC 1.14.13.78)
   enzyme: ent-kaurenol 19-dehydrogenase, encoded by ONIVA06G22720, ONIVA06G22750, ONIVA06G22770, ONIVA06G22790, ONIVA06G22810
3. ent-kaurenal + NADPH + dioxygen => ent-kaur-16-en-19-oate + NADP+ + H2O (EC 1.14.13.78)
   enzyme: ent-kaurenal 19-hydroxylase, encoded by ONIVA06G22720, ONIVA06G22750, ONIVA06G22770, ONIVA06G22790, ONIVA06G22810
4. ent-kaur-16-en-19-oate + a reduced [NADPH-hemoprotein reductase] + dioxygen => steviol + an oxidized [NADPH-hemoprotein reductase] + H2O (EC 1.14.14.M48)
   no enzyme is linked to this step in the database

Genes (5): ONIVA06G22720, ONIVA06G22750, ONIVA06G22770, ONIVA06G22790, ONIVA06G22810

The pathway described above is: steviol biosynthesis

Identifier: PWY-7070
Pathway class: Diterpenoid Biosynthesis
Linked pathways: steviol -> steviol glucoside biosynthesis (rebaudioside A biosynthesis); ent-kaur-16-en-19-oate -> GA12 biosynthesis
Expected taxonomic range: Spermatophyta
Expected taxonomic range: Spermatophyta
References: PMID 19000919, 19131254, 18329674, 8806729, 14561506, 17397883

Summary (from the reference record of this pathway):
The diterpenoid steviol is the aglycone precursor of the sweet principles in Stevia rebaudiana representing the entry compound to the steviol glucoside biosynthesis. Steviol has been reported to show promise as cancer preventive agent in various in vitro anticancer tests [PMID 19131254], offer therapeuthic benefits through anti-inflammatory and immunomodulatory actions [PMID 19000919] and is involved in the regulation of plant growth processes [PMID 18329674] but is generally considered less efficient than the corresponding glucosides (see steviol glucoside biosynthesis (rebaudioside A biosynthesis)). The steviol biosynthesis shares at least four steps with the biosynthesis of the diterpenoid plant hormone gibberellin A12 (see GA12 biosynthesis). Therefore, the C-13 hydroxylation of ent-kaur-16-en-19-oate is not only the first committed step towards the formation of the various steviol glucosides by a number of glucosyltransferases but also an important divergence point away from the gibberellin biosynthesis. There has been some controversy with regard to the characterization of the ent-kaurenoic acid 13-hydroxylase. The enzyme was reported to have been purified to homogeneity from the stroma of Stevia rebaudiana and shown to catalyze the formation of steviol from ent-kaurenoic acid [PMID 8806729]. However, other authors, e.g. [PMID 14561506] [PMID 17397883] have argued that the nature of the reported enzyme is inconsistent with other oxidases in the pathway with regard to cell localization and that the reported N-terminal sequence used in other laboratories failed in cloning the gene or gene fragments. Instead a patent was filed from the above mentioned authors (Brandle, J., Richman, A.) that reported various genes with kaurenoic acid 13-hydroxylase activity. More research is needed to clarify the question whether or not one and/or the other of the reported genes and enzymes represent the kaurenoic acid 13-hydroxylase in question.
